Galactose metabolism in Thermococcus litoralis DSM 5473
Subsystem of KBase model GCF_000246985.2, a genome-scale metabolic model of Thermococcus litoralis DSM 5473. It holds 3 reactions and 4 genes.
The model file names no subsystems; reactions are grouped by the subsystem or pathway that their identifiers have in BiGG, VMH, KEGG or MetaCyc, so a group may be only a fragment of its pathway.

- UDP-glucose <-> UDP-galactose in the cytosol. UDPglucose 4-epimerase (EC 5.1.3.2), encoded by OCC_RS04815 and OCC_RS01170.
- UTP + D-Galactose 1-phosphate <-> PPi + UDP-galactose in the cytosol. UTP:alpha-D-galactose-1-phosphate uridylyltransferase (EC 2.7.7.10), encoded by galT [OCC_RS01520].
- ATP + Galactose <-> ADP + H+ + D-Galactose 1-phosphate in the cytosol. ATP:D-galactose 1-phosphotransferase (EC 2.7.1.6), encoded by OCC_RS01500.

Genes: OCC_RS04815, OCC_RS01170, galT, OCC_RS01500